Organism: Antrodiella citrinella. Proteins placed by automatic annotation (unreviewed entries).

Member. Genes: EUX98_g4109 (A0A4S4MXM0)
  L-threonyl-[protein] + ATP = O-phospho-L-threonyl-[protein] + ADP + H(+) [RHEA:46608]
  L-seryl-[protein] + ATP = O-phospho-L-seryl-[protein] + ADP + H(+) [RHEA:17989]
Other members. Genes: URM1 (EUX98_g6969, A0A4S4MMZ6), EUX98_g5147 (A0A4S4MU55), EUX98_g382 (A0A4S4N402), EUX98_g52 (A0A4V3XJR6)

Pathway: 5-methoxycarbonylmethyl-2-thiouridine-tRNA biosynthesis (trna modification) in Antrodiella citrinella.
